A KEGG organism pathway
Organism: Fusobacterium pseudoperiodonticum (Prokaryotes > Bacteria > Fusobacteriota > Fusobacterium)
The steps and any description are KEGG's general ones. This genome's genes are matched to them by orthology.

## Reaction sequence 1 (genes listed for only part of it)
1. Sulfur-carrier protein => Adenylyl-[sulfur-carrier protein]. Sulfur-carrier protein + ATP <=> Adenylyl-[sulfur-carrier protein] + Diphosphate (R07459, EC 2.7.7.73). Catalysed by sulfur carrier protein ThiS adenylyltransferase: thiF (CTM68_07160).
2. Adenylyl-[sulfur-carrier protein] => Thiocarboxy-[sulfur-carrier protein]. Reaction R07461. No gene is listed for this step.
3. New starting compound: L-Tyrosine => Iminoglycine. L-Tyrosine + S-Adenosyl-L-methionine + Reduced acceptor <=> Iminoglycine + 4-Cresol + 5'-Deoxyadenosine + L-Methionine + Acceptor (R10246, EC 4.1.99.19). Catalysed by 2-iminoacetate synthase: thiH (CTM68_07170).
4. 1-Deoxy-D-xylulose 5-phosphate + Iminoglycine + Thiocarboxy-[sulfur-carrier protein] => 2-[(2R,5Z)-2-Carboxy-4-methylthiazol-5(2H)-ylidene]ethyl phosphate. 1-Deoxy-D-xylulose 5-phosphate + Iminoglycine + Thiocarboxy-[sulfur-carrier protein] <=> 2-[(2R,5Z)-2-Carboxy-4-methylthiazol-5(2H)-ylidene]ethyl phosphate + Sulfur-carrier protein + 2 H2O (R10247, EC 2.8.1.10). Catalysed by thiazole synthase: CTM68_07165.
5. 2-[(2R,5Z)-2-Carboxy-4-methylthiazol-5(2H)-ylidene]ethyl phosphate => 2-(2-Carboxy-4-methylthiazol-5-yl)ethyl phosphate. Reaction R09977. No gene is listed for this step.
6. New starting compound: Aminoimidazole ribotide => 4-Amino-2-methyl-5-(phosphooxymethyl)pyrimidine. Aminoimidazole ribotide + S-Adenosyl-L-methionine <=> 4-Amino-2-methyl-5-(phosphooxymethyl)pyrimidine + 5'-Deoxyadenosine + L-Methionine + Formate + CO (R03472, EC 4.1.99.17). Catalysed by phosphomethylpyrimidine synthase: CTM68_07150.
7. 4-Amino-2-methyl-5-(phosphooxymethyl)pyrimidine => 4-Amino-5-hydroxymethyl-2-methylpyrimidine diphosphate. ATP + 4-Amino-2-methyl-5-(phosphooxymethyl)pyrimidine <=> ADP + 4-Amino-5-hydroxymethyl-2-methylpyrimidine diphosphate (R04509, EC 2.7.4.7). Catalysed by hydroxymethylpyrimidine/phosphomethylpyrimidine kinase: thiD (CTM68_07140).
8. 4-Amino-5-hydroxymethyl-2-methylpyrimidine diphosphate + 2-(2-Carboxy-4-methylthiazol-5-yl)ethyl phosphate => Thiamin monophosphate. 4-Amino-5-hydroxymethyl-2-methylpyrimidine diphosphate + 2-(2-Carboxy-4-methylthiazol-5-yl)ethyl phosphate <=> Thiamin monophosphate + Diphosphate + CO2 (R10712, EC 2.5.1.3). Catalysed by thiamine-phosphate pyrophosphorylase: thiE (CTM68_07145), CTM68_07175.
9. Thiamin monophosphate => Thiamin diphosphate. Reaction R00617. No gene is listed for this step.

## Reaction sequence 2 (genes listed for only part of it)
1. 5-(2-Hydroxyethyl)-4-methylthiazole => 4-Methyl-5-(2-phosphooxyethyl)thiazole. Reaction R04448. No gene is listed for this step.
2. New starting compound: 4-Amino-5-hydroxymethyl-2-methylpyrimidine => 4-Amino-2-methyl-5-(phosphooxymethyl)pyrimidine. ATP + 4-Amino-5-hydroxymethyl-2-methylpyrimidine <=> ADP + 4-Amino-2-methyl-5-(phosphooxymethyl)pyrimidine (R03471, EC 2.7.1.49). Catalysed by hydroxymethylpyrimidine/phosphomethylpyrimidine kinase: thiD.
3. 4-Amino-2-methyl-5-(phosphooxymethyl)pyrimidine => 4-Amino-5-hydroxymethyl-2-methylpyrimidine diphosphate. Reaction R04509 (thiD), as in step 7 of reaction sequence 1.
4. 4-Amino-5-hydroxymethyl-2-methylpyrimidine diphosphate + 4-Methyl-5-(2-phosphooxyethyl)thiazole => Thiamin monophosphate. 4-Amino-5-hydroxymethyl-2-methylpyrimidine diphosphate + 4-Methyl-5-(2-phosphooxyethyl)thiazole <=> Diphosphate + Thiamin monophosphate (R03223, EC 2.5.1.3). Catalysed by thiamine-phosphate pyrophosphorylase: thiE, CTM68_07175.

## Further reactions
* Thiamin monophosphate => Thiamine. Thiamin monophosphate + H2O <=> Thiamine + Orthophosphate (R02135, EC 3.1.3.100). Catalysed by ribosome biogenesis GTPase / thiamine phosphate phosphatase: rsgA (CTM68_08165).
* Thiamine => Thiamin diphosphate. ATP + Thiamine <=> AMP + Thiamin diphosphate (R00619, EC 2.7.6.2). Catalysed by thiamine pyrophosphokinase: CTM68_10100.
* Thiamin diphosphate => Thiamin monophosphate. Thiamin diphosphate + H2O <=> Thiamin monophosphate + Orthophosphate (R00615, EC 3.6.1.-). Catalysed by ribosome biogenesis GTPase / thiamine phosphate phosphatase: rsgA.
* Thiamin diphosphate => Thiamin triphosphate. Thiamin diphosphate + ADP <=> Thiamin triphosphate + AMP (R11319, EC 2.7.4.3). Catalysed by adenylate kinase: CTM68_09385.
* D-Glyceraldehyde 3-phosphate + Pyruvate => 1-Deoxy-D-xylulose 5-phosphate. Pyruvate + D-Glyceraldehyde 3-phosphate <=> 1-Deoxy-D-xylulose 5-phosphate + CO2 (R05636, EC 2.2.1.7). Catalysed by 1-deoxy-D-xylulose-5-phosphate synthase: dxs (CTM68_00585), CTM68_03240.
* [Enzyme]-cysteine + L-Cysteine => [Enzyme]-S-sulfanylcysteine. [Enzyme]-cysteine + L-Cysteine <=> [Enzyme]-S-sulfanylcysteine + L-Alanine (R07460, EC 2.8.1.7). Catalysed by cysteine desulfurase: nifS (CTM68_04430).

The pathway described above: Thiamine metabolism - Fusobacterium pseudoperiodonticum
KEGG pathway fpd00730
Class: Metabolism > Metabolism of cofactors and vitamins
